Organism: Pseudonocardia benzenivorans CB1190. Proteins placed by automatic annotation (unreviewed entries).

Sub-pathway: ppGpp from GTP
Step 1 of 2: GTP diphosphokinase (EC 2.7.6.5). Genes: Psed_3578 (F4D094)
  GTP + ATP = guanosine 3'-diphosphate 5'-triphosphate + AMP [RHEA:22088]

Pathway: ppGpp biosynthesis (purine metabolism) in Pseudonocardia benzenivorans CB1190.
